A KEGG organism pathway
Organism: Fusobacterium pseudoperiodonticum (Prokaryotes > Bacteria > Fusobacteriota > Fusobacterium)
Derived from the reference map by orthology, which does not show that the pathway is active here.

[Reaction sequence 1 (genes listed for only part of it)]
Step 1: D-Glucose 1-phosphate => dTDP-glucose. Reaction R02328. No gene is listed for this step.
Step 2: dTDP-glucose => dTDP-4-oxo-6-deoxy-D-glucose. dTDP-glucose <=> dTDP-4-oxo-6-deoxy-D-glucose + H2O (R06513, EC 4.2.1.46). Catalysed by dTDP-glucose 4,6-dehydratase: CTM68_07470.
Step 3: dTDP-4-oxo-6-deoxy-D-glucose <=> dTDP-4-dehydro-beta-L-rhamnose (R06514, EC 5.1.3.13). Catalysed by dTDP-4-dehydrorhamnose 3,5-epimerase: rfbC (CTM68_07360).
Step 4: dTDP-4-dehydro-beta-L-rhamnose => dTDP-L-rhamnose. dTDP-L-rhamnose + NADP+ <=> dTDP-4-dehydro-beta-L-rhamnose + NADPH + H+ (R02777, EC 1.1.1.133). Catalysed by dTDP-4-dehydrorhamnose reductase: rfbD (CTM68_07365).

[Further reactions]
D-Glucose 1-phosphate <=> D-Glucose 6-phosphate (R08639, EC 5.4.2.2). Catalysed by phosphoglucomutase: CTM68_00790.
D-Glucose => D-Glucose 6-phosphate. ATP + D-Glucose <=> ADP + D-Glucose 6-phosphate (R00299, EC 2.7.1.2). Catalysed by glucokinase: CTM68_09445.

Name of this pathway: Streptomycin biosynthesis - Fusobacterium pseudoperiodonticum
KEGG pathway fpd00521
Class: Metabolism > Biosynthesis of other secondary metabolites
